ROS detoxification in Bacteroides coprophilus DSM 18228
Subsystem of AGORA2 Bacteroides coprophilus DSM 18228, a genome-scale metabolic model of Bacteroides coprophilus DSM 18228, version 2.01. It holds 3 reactions and 5 genes.

1. Superoxide Dismutase, EC 1.15.1.1
   2 H+ + 2 superoxide → Hydrogen peroxide + O2  (cytosol)
   Genes: 547042.5.peg.2051
   KEGG R00275; MetaNetX MNXR104498

2. hydrogen peroxide reductase (thioredoxin), EC 1.11.1.7
   Hydrogen peroxide + Reduced thioredoxin → 2 H2O + Oxidized thioredoxin  (cytosol)
   Genes: 547042.5.peg.1991 or 547042.5.peg.256 or 547042.5.peg.420
   MetaNetX MNXR84323

3. Hydrogen-Peroxide:Hydrogen-Peroxide Oxidoreductase Ec:1.11.1.6
   2 Hydrogen peroxide → 2 H2O + O2  (cytosol)
   Genes: 547042.5.peg.1300
   MetaNetX MNXR1045

Genes: 547042.5.peg.2051, 547042.5.peg.1991, 547042.5.peg.256, 547042.5.peg.420, 547042.5.peg.1300